L-proline degradation into L-glutamate in Saltatorellus ferox

Class: Amino-acid degradation. Proteins placed by automatic annotation (unreviewed entries).

Sub-pathway: L-glutamate from L-proline
Step 2 of 2: L-glutamate gamma-semialdehyde dehydrogenase (EC 1.2.1.88). Genes: rocA (Poly30_24940, A0A518ESE2)
  L-glutamate 5-semialdehyde + NAD(+) + H2O = L-glutamate + NADH + 2 H(+) [RHEA:30235]
